S-adenosyl-L-methionine biosynthesis in Oceanisphaera arctica

Class: Amino-acid biosynthesis. Proteins placed by automatic annotation (unreviewed entries).

Sub-pathway: S-adenosyl-L-methionine from L-methionine
Step 1 of 1: methionine adenosyltransferase (EC 2.5.1.6). Genes: metK (UN63_00860, A0A2P5TRV5)
  L-methionine + ATP + H2O = S-adenosyl-L-methionine + phosphate + diphosphate [RHEA:21080]
